Organism: Thermosediminibacter litoriperuensis. Proteins placed by automatic annotation (unreviewed entries).

Sub-pathway: protein N(6)-(lipoyl)lysine from octanoyl-[acyl-carrier-protein]
Step 1 of 2: lipoyl(octanoyl) transferase (EC 2.3.1.181). Genes: lipB (LZ11_01041, A0A5S5AXD4)
  octanoyl-[ACP] + L-lysyl-[protein] = N(6)-octanoyl-L-lysyl-[protein] + holo-[ACP] + H(+) [RHEA:17665]
Step 2 of 2: lipoyl synthase (EC 2.8.1.8). Genes: lipA (LZ11_01042, A0A5S5AUK1)
  [[Fe-S] cluster scaffold protein carrying a second [4Fe-4S](2+) cluster] + N(6)-octanoyl-L-lysyl-[protein] + 2 oxidized [2Fe-2S]-[ferredoxin] + 2 S-adenosyl-L-methionine + 4 H(+) = [[Fe-S] cluster scaffold protein] + N(6)-[(R)-dihydrolipoyl]-L-lysyl-[protein] + 4 Fe(3+) + 2 hydrogen sulfide + 2 5'-deoxyadenosine + 2 L-methionine + 2 reduced [2Fe-2S]-[ferredoxin] [RHEA:16585]

Pathway: protein lipoylation via endogenous pathway (protein modification) in Thermosediminibacter litoriperuensis.
